# Virion - Human immunodeficiency virus - Anas acuta (northern pintail)
KEGG pathway aacu03260
Organism: Anas acuta (northern pintail) (Eukaryotes > Animals > Birds > Anseriformes)
Projected from a reference pathway through KEGG orthologs, so not all of it need apply to this organism.
Only part of this genome's gene assignments is listed here.
Class: Genetic Information Processing > Information processing in viruses

## Genes
* CXCR4 (137858931): C-X-C chemokine receptor type 4 [K04189]
* CD4 (137864960): T-cell surface glycoprotein CD4 [K06454]
* 137846416: C-type lectin domain family 4 member L/M [K06563]
